EMBL GEMs Haliscomenobacter hydrossis DSM 1100: Transport, Outer Membrane Porin
Organism: Haliscomenobacter hydrossis DSM 1100
79 reactions and 4 genes.
The model file names no subsystems; reactions are grouped by the subsystem or pathway that their identifiers have in BiGG, VMH, KEGG or MetaCyc, so a group may be only a fragment of its pathway.

1. 3 hydroxyphenylacetic acid transport via diffusion extracellular to periplasm
   3 Hydroxyphenylacetic acid [extracellular space] ⇌ 3 Hydroxyphenylacetic acid [periplasm]
   Genes: WP_013766237.1

2. 5-Dehydro-D-gluconate transport via diffusion (extracellular to periplasm)
   5-Dehydro-D-gluconate [extracellular space] ⇌ 5-Dehydro-D-gluconate [periplasm]

3. Acetate transport via diffusion (extracellular to periplasm)
   Acetate [extracellular space] ⇌ Acetate [periplasm]
   Genes: WP_013764903.1 or WP_013768865.1

4. Agmatine transport via diffusion (extracellular to periplasm)
   Agmatine [extracellular space] ⇌ Agmatine [periplasm]

5. D-alanyl-D-alanine (DalaDala) transport via diffusion (extracellular to periplasm)
   D-Alanyl-D-alanine [extracellular space] ⇌ D-Alanyl-D-alanine [periplasm]

6. Arsenite transport via diffusion (extracellular to periplasm)
   Arsenite [extracellular space] ⇌ Arsenite [periplasm]

7. L-aspartate transport via diffusion (extracellular to periplasm)
   L-Aspartate [extracellular space] ⇌ L-Aspartate [periplasm]

8. Butyrate transport via diffusion (extracellular to periplasm)
   Butyrate (n-C4:0) [extracellular space] ⇌ Butyrate (n-C4:0) [periplasm]
   Genes: WP_013764903.1 or WP_013768865.1

9. Calcium (Ca+2) transport via diffusion (extracellular to periplasm), EC 3.6.3.8
   Calcium [extracellular space] ⇌ Calcium [periplasm]
   Genes: WP_013764903.1 or WP_013768865.1

10. Cadmium (Cd+2) transport via diffusion (extracellular to periplasm)
   Cadmium [extracellular space] ⇌ Cadmium [periplasm]
   Genes: WP_013764903.1 or WP_013768865.1

11. L-Cysteinylglycine transport via diffusion (extracellular to periplasm)
   Cys-Gly [extracellular space] ⇌ Cys-Gly [periplasm]

12. Choline transport via diffusion (extracellular to periplasm)
   Choline [extracellular space] ⇌ Choline [periplasm]

13. Cellobiose transport transport via diffusion extracellular to periplasm
   Cellobiose [extracellular space] ⇌ Cellobiose [periplasm]
   Genes: WP_013766237.1

14. Cellobiose transport via permease
   Cellobiose [periplasm] → Cellobiose [cytosol]

15. Chloride (Cl-1) transport via diffusion (extracellular to periplasm)
   Chloride [extracellular space] ⇌ Chloride [periplasm]
   Genes: WP_013764903.1 or WP_013768865.1

16. CO2 transport via diffusion (extracellular to periplasm)
   CO2 [extracellular space] ⇌ CO2 [periplasm]
   Genes: WP_013764903.1 or WP_013768865.1

17. Cobalt (Co+2) transport via diffusion (extracellular to periplasm)
   Co2+ [extracellular space] ⇌ Co2+ [periplasm]
   Genes: WP_013764903.1 or WP_013768865.1

18. Copper (Cu+2) transport via diffusion (extracellular to periplasm)
   Cu2+ [extracellular space] ⇌ Cu2+ [periplasm]
   Genes: WP_013764903.1 or WP_013768865.1

19. Copper (Cu+1) transport via diffusion (extracellular to periplasm)
   Cu+ [extracellular space] ⇌ Cu+ [periplasm]
   Genes: WP_013764903.1 or WP_013768865.1

20. D-Alanine transport via diffusion (extracellular to periplasm)
   D-Alanine [extracellular space] ⇌ D-Alanine [periplasm]

21. D-arabinose transport via diffusion (extracellular to periplasm)
   D Arabinose [extracellular space] ⇌ D Arabinose [periplasm]
   Genes: WP_013766237.1

22. Decanoate transport via diffusion (extracellular to periplasm)
   Decanoate (n-C10:0) [extracellular space] ⇌ Decanoate (n-C10:0) [periplasm]

23. Ethanol transport via diffusion (extracellular to periplasm)
   Ethanol [extracellular space] ⇌ Ethanol [periplasm]
   Genes: WP_013764903.1 or WP_013768865.1

24. Iron (II) transport via diffusion (extracellular to periplasm)
   Fe2+ [extracellular space] ⇌ Fe2+ [periplasm]
   Genes: WP_013764903.1 or WP_013768865.1

25. Iron (III) transport via diffusion (extracellular to periplasm)
   Fe3+ [extracellular space] ⇌ Fe3+ [periplasm]
   Genes: WP_013764903.1 or WP_013768865.1

26. Formate transport via diffusion (extracellular to periplasm)
   Formate [extracellular space] ⇌ Formate [periplasm]
   Genes: WP_013764903.1 or WP_013768865.1

27. D-fructuronate transport via diffusion (extracellular)
   D-Fructuronate [extracellular space] ⇌ D-Fructuronate [periplasm]

28. L-fucose transport via diffusion (extracellular to periplasm)
   L-Fucose [extracellular space] ⇌ L-Fucose [periplasm]

29. Fumarate transport via diffusion (extracellular to periplasm)
   Fumarate [extracellular space] ⇌ Fumarate [periplasm]

30. D-glucose 1-phosphate transport via diffusion
   D-Glucose 1-phosphate [extracellular space] ⇌ D-Glucose 1-phosphate [periplasm]

31. Glycero-3-phosphoethanolamine transport via diffusion (extracellular to periplasm)
   Sn-Glycero-3-phosphoethanolamine [extracellular space] ⇌ Sn-Glycero-3-phosphoethanolamine [periplasm]

32. D-galactose 1-phosphate transport via diffusion (extracellular to periplasm)
   Alpha-D-Galactose 1-phosphate [extracellular space] ⇌ Alpha-D-Galactose 1-phosphate [periplasm]

33. L-galactonate transport via diffusion (extracellular to periplasm)
   L-Galactonate [extracellular space] ⇌ L-Galactonate [periplasm]

34. D-galactarte transport via diffusion (extracellular to periplasm)
   D-Galactarate [extracellular space] ⇌ D-Galactarate [periplasm]

35. D-galactose transport via diffusion (extracellular to periplasm)
   D-Galactose [extracellular space] ⇌ D-Galactose [periplasm]

36. D-galacturonate transport via diffusion (extracellular to periplasm)
   D-Galacturonate [extracellular space] ⇌ D-Galacturonate [periplasm]
   Genes: WP_013764903.1 or WP_013768865.1

37. D-glucarate transport via diffusion (extracellular to periplasm)
   D-Glucarate [extracellular space] ⇌ D-Glucarate [periplasm]

38. D-glucuronat transport via diffusion (extracellular to periplasm)
   D-Glucuronate [extracellular space] ⇌ D-Glucuronate [periplasm]
   Genes: WP_013764903.1 or WP_013768865.1

39. Glycerol transport via diffusion (extracellular to periplasm)
   Glycerol [extracellular space] ⇌ Glycerol [periplasm]
   Genes: WP_013764903.1 or WP_013768865.1

40. H2O transport via diffusion (extracellular to periplasm)
   H2O [extracellular space] ⇌ H2O [periplasm]
   Genes: WP_013764903.1 or WP_013768023.1 or WP_013768865.1 (can also be spontaneous)

41. H2s transport via diffusion (extracellular to periplasm)
   Hydrogen sulfide [extracellular space] ⇌ Hydrogen sulfide [periplasm]

42. Hydrogen transport via diffusion (extracellular to periplasm)
   H2 [extracellular space] ⇌ H2 [periplasm]
   Genes: WP_013764903.1 or WP_013768865.1

43. Proton transport via diffusion (extracellular to periplasm)
   H+ [extracellular space] ⇌ H+ [periplasm]
   Genes: WP_013764903.1 or WP_013768865.1

44. Hypoxanthine transport via diffusion (extracellular to periplasm)
   Hypoxanthine [extracellular space] ⇌ Hypoxanthine [periplasm]
   Genes: WP_013764903.1 or WP_013768865.1

45. L-idonate transport via diffusion (extracellular to periplasm)
   L-Idonate [extracellular space] ⇌ L-Idonate [periplasm]

46. L-isoleucine transport via diffusion (extracellular to periplasm)
   L-Isoleucine [extracellular space] ⇌ L-Isoleucine [periplasm]
   Genes: WP_013764903.1 or WP_013768865.1

47. Inositol transport via diffusion (extracellular to periplasm)
   Myo-Inositol [extracellular space] ⇌ Myo-Inositol [periplasm]

48. Potassium transport via diffusion (extracellular to periplasm)
   Potassium [extracellular space] ⇌ Potassium [periplasm]
   Genes: WP_013764903.1 or WP_013768865.1

49. Lactose transport via diffusion (extracellular to periplasm)
   Lactose [extracellular space] ⇌ Lactose [periplasm]

50. L-leucine transport via diffusion (extracellular to periplasm)
   L-Leucine [extracellular space] ⇌ L-Leucine [periplasm]
   Genes: WP_013764903.1 or WP_013768865.1

51. Melibiose transport via diffusion (extracellular to periplasm)
   Melibiose [extracellular space] ⇌ Melibiose [periplasm]

52. Methanol transport via diffusion (extracellular to periplasm)
   Methanol [extracellular space] ⇌ Methanol [periplasm]
   Genes: WP_013764903.1 or WP_013768865.1

53. Magnesium (Mg+2) transport via diffusion (extracellular to periplasm)
   Magnesium [extracellular space] ⇌ Magnesium [periplasm]
   Genes: WP_013764903.1 or WP_013768865.1

54. Manganese (Mn+2) transport via diffusion (extracellular to periplasm)
   Mn2+ [extracellular space] ⇌ Mn2+ [periplasm]
   Genes: WP_013764903.1 or WP_013768865.1

55. Nitrious oxide transport via diffusion (extracellular to periplasm)
   Nitrous oxide [extracellular space] ⇌ Nitrous oxide [periplasm]

56. Sodium transport via diffusion (extracellular to periplasm)
   Sodium [extracellular space] ⇌ Sodium [periplasm]
   Genes: WP_013764903.1 or WP_013768865.1

57. Ammonia transport via diffusion (extracellular to periplasm)
   Ammonium [extracellular space] ⇌ Ammonium [periplasm]
   Genes: WP_013764903.1 or WP_013768865.1 (can also be spontaneous)

58. Nickel transport via diffusion (extracellular to periplasm)
   Nickel [extracellular space] ⇌ Nickel [periplasm]
   Genes: WP_013764903.1 or WP_013768865.1

59. Nitrite transport via diffusion (extracellular to periplasm)
   Nitrite [extracellular space] ⇌ Nitrite [periplasm]
   Genes: WP_013764903.1 or WP_013768865.1

60. Nitrate transport via diffusion (extracellular to periplasm)
   Nitrate [extracellular space] ⇌ Nitrate [periplasm]
   Genes: WP_013764903.1 or WP_013768865.1

61. Oxaloacetate transport via diffusion extracellular to periplasm, EC 5.3.2.2
   Oxaloacetate [extracellular space] ⇌ Oxaloacetate [periplasm]

62. Octanoate transport via diffusion (extracellular to periplasm)
   Octanoate (n-C8:0) [extracellular space] ⇌ Octanoate (n-C8:0) [periplasm]

63. Orotate transport via diffusion (extracellular to periplasm)
   Orotate [extracellular space] ⇌ Orotate [periplasm]

64. Phosphate transport via diffusion (extracellular to periplasm)
   Phosphate [extracellular space] ⇌ Phosphate [periplasm]
   Genes: WP_013764903.1 or WP_013768865.1

65. Propionate transport via diffusion
   Propionate (n-C3:0) [extracellular space] ⇌ Propionate (n-C3:0) [periplasm]
   Genes: WP_013764903.1 or WP_013768865.1

66. Pyruvate transport via diffusion (extracellular to periplasm)
   Pyruvate [extracellular space] ⇌ Pyruvate [periplasm]
   Genes: WP_013764903.1 or WP_013768865.1

67. Raffinose transport transport via diffusion extracellular to periplasm
   Raffinose [extracellular space] ⇌ Raffinose [periplasm]
   Genes: WP_013766237.1

68. Ribose transport via diffusion (extracellular to periplasm)
   D-Ribose [extracellular space] ⇌ D-Ribose [periplasm]

69. Salicin transport transport via diffusion extracellular to periplasm
   Salicin [extracellular space] ⇌ Salicin [periplasm]
   Genes: WP_013766237.1

70. Shikimate transport via diffusion (extracellular to periplasm)
   Shikimate [extracellular space] ⇌ Shikimate [periplasm]

71. Sulfite transport via diffusion (extracellular to periplasm)
   Sulfite [extracellular space] ⇌ Sulfite [periplasm]
   Genes: WP_013764903.1 or WP_013768865.1

72. Sulfate transport via diffusion (extracellular to periplasm)
   Sulfate [extracellular space] ⇌ Sulfate [periplasm]
   Genes: WP_013764903.1 or WP_013768865.1

73. Succinate transport via diffusion (extracellular to periplasm)
   Succinate [extracellular space] ⇌ Succinate [periplasm]

74. D-tartrate transport via diffusion (extracellular to periplasm)
   D-tartrate [extracellular space] ⇌ D-tartrate [periplasm]

75. Trehalose transport via diffusion (extracellular to periplasm)
   Trehalose [extracellular space] ⇌ Trehalose [periplasm]

76. Thiosulfate transport via diffusion (extracellular to periplasm)
   Thiosulfate [extracellular space] ⇌ Thiosulfate [periplasm]
   Genes: WP_013764903.1 or WP_013768865.1

77. D-xylose transport via diffusion (extracellular to periplasm)
   D-Xylose [extracellular space] ⇌ D-Xylose [periplasm]

78. L-xylulose transport via diffusion (extracellular to periplasm)
   L-Xylulose [extracellular space] ⇌ L-Xylulose [periplasm]

79. Zinc (Zn+2) transport via diffusion (extracellular to periplasm)
   Zinc [extracellular space] ⇌ Zinc [periplasm]
   Genes: WP_013764903.1 or WP_013768865.1